AGORA2 Flavonifractor plautii ERR1022406: Pyrimidine synthesis
Organism: Flavonifractor plautii ERR1022406
23 reactions and 20 genes.

1. Carbamoyl-Phosphate Synthase (Glutamine-Hydrolysing) (CBPS), EC 6.3.5.5
   2 ATP + L-glutamine + H2O + Bicarbonate → 2 ADP + Carbamoyl phosphate + L-glutamate + 2 H+ + phosphate  (cytosol)
   Genes: ERR1022406.contigs.RAST.CDS.1524 and ERR1022406.contigs.RAST.CDS.1525

2. aspartate carbamoyltransferase (ASPCT), EC 2.1.3.2
   L-aspartate + Carbamoyl phosphate → N-Carbamoyl-L-aspartate + H+ + phosphate  (cytosol)
   Genes: ERR1022406.contigs.RAST.CDS.3483

3. Dihydroorotase (DHORTS), EC 3.5.2.3
   (S)-dihydroorotate + H2O ⇌ N-Carbamoyl-L-aspartate + H+  (cytosol)
   Genes: ERR1022406.contigs.RAST.CDS.5011

4. CTP Synthase (Glutamine) (CTPS2), EC 6.3.4.2
   ATP + L-glutamine + H2O + UTP → ADP + CTP + L-glutamate + 2 H+ + phosphate  (cytosol)
   Genes: ERR1022406.contigs.RAST.CDS.1661

5. dihydoorotic acid dehydrogenase (quinone8) (DHORD2), EC 1.3.5.2
   (S)-dihydroorotate + Ubiquinone-8 → Orotate + Ubiquinol-8  (cytosol)
   Genes: ERR1022406.contigs.RAST.CDS.5013 and ERR1022406.contigs.RAST.CDS.5014

6. Orotidine-5-phosphate pyrophosphate phosphoribosyltransferase (OROTPT), EC 2.4.2.10
   Orotate + 5-Phospho-alpha-D-ribose 1-diphosphate → Orotidine 5-phosphate + Diphosphate  (cytosol)
   Genes: ERR1022406.contigs.RAST.CDS.3219

7. Orotidine-5-Phosphate Decarboxylase (OMPDC), EC 4.1.1.23
   H+ + Orotidine 5-phosphate → CO2 + UMP  (cytosol)
   Genes: ERR1022406.contigs.RAST.CDS.5012

8. dihydroorotic acid (menaquinone-8) (DHORD5), EC 1.3.5.2
   (S)-dihydroorotate + Menaquinone 8 → Menaquinol 8 + Orotate  (cytosol)
   Genes: ERR1022406.contigs.RAST.CDS.5013 and ERR1022406.contigs.RAST.CDS.5014

9. Uridine Kinase (ATP:Uridine) (URIK1), EC 2.7.1.213, 2.7.1.48
   ATP + Uridine → ADP + H+ + UMP  (cytosol)
   Genes: ERR1022406.contigs.RAST.CDS.4284 or (ERR1022406.contigs.RAST.CDS.2968 or ERR1022406.contigs.RAST.CDS.1547)

10. cytidine kinase (dCTP:Cytidine) (URIK10), EC 2.7.1.48
   Cytidine + dCTP → CMP + dCDP + H+  (cytosol)
   Genes: ERR1022406.contigs.RAST.CDS.4284

11. cytidine kinase (dUTP:Cytidine) (URIK11), EC 2.7.1.48
   Cytidine + dUTP → CMP + dUDP + H+  (cytosol)
   Genes: ERR1022406.contigs.RAST.CDS.4284

12. cytidine kinase (dATP:Cytidine) (URIK12), EC 2.7.1.48
   Cytidine + dATP → CMP + dADP + H+  (cytosol)
   Genes: ERR1022406.contigs.RAST.CDS.4284

13. cytidine kinase (dGTP:Cytidine) (URIK13), EC 2.7.1.48
   Cytidine + dGTP → CMP + dGDP + H+  (cytosol)
   Genes: ERR1022406.contigs.RAST.CDS.4284

14. cytidine kinase (dTTP:Cytidine) (URIK14), EC 2.7.1.48
   Cytidine + dTTP → CMP + dTDP + H+  (cytosol)
   Genes: ERR1022406.contigs.RAST.CDS.4284

15. uridine kinase (GTP:Uridine) (URIK2), EC 2.7.1.48
   GTP + Uridine → GDP + H+ + UMP  (cytosol)
   Genes: ERR1022406.contigs.RAST.CDS.4284 or (ERR1022406.contigs.RAST.CDS.1547 or ERR1022406.contigs.RAST.CDS.2968)

16. uridine kinase (ITP:Uridine) (URIK3), EC 2.7.1.48
   ITP(3-) + Uridine → H+ + IDP(3-) + UMP  (cytosol)
   Genes: ERR1022406.contigs.RAST.CDS.4284 or (ERR1022406.contigs.RAST.CDS.2968 or ERR1022406.contigs.RAST.CDS.1547)

17. uridine kinase (UTP:Uridine) (URIK4), EC 2.7.1.48
   Uridine + UTP → H+ + UDP + UMP  (cytosol)
   Genes: ERR1022406.contigs.RAST.CDS.4284

18. uridine kinase (dCTP:Uridine) (URIK5), EC 2.7.1.48
   dCTP + Uridine → dCDP + H+ + UMP  (cytosol)
   Genes: ERR1022406.contigs.RAST.CDS.4284

19. uridine kinase (dUTP:Uridine) (URIK6), EC 2.7.1.48
   dUTP + Uridine → dUDP + H+ + UMP  (cytosol)
   Genes: ERR1022406.contigs.RAST.CDS.4284

20. uridine kinase (dATP:Uridine) (URIK7), EC 2.7.1.48
   dATP + Uridine → dADP + H+ + UMP  (cytosol)
   Genes: ERR1022406.contigs.RAST.CDS.4284

21. uridine kinase (dGTP:Uridine) (URIK8), EC 2.7.1.48
   dGTP + Uridine → dGDP + H+ + UMP  (cytosol)
   Genes: ERR1022406.contigs.RAST.CDS.4284

22. uridine kinase (dTTP:Uridine) (URIK9), EC 2.7.1.48
   dTTP + Uridine → dTDP + H+ + UMP  (cytosol)
   Genes: ERR1022406.contigs.RAST.CDS.4284

23. yUMP synthetase (YUMPS), EC 4.2.1.70
   alpha-D-Ribose 5-phosphate + uracil ⇌ H2O + Pseudouridine 5-phosphate  (cytosol)
   Genes: (ERR1022406.contigs.RAST.CDS.3375 and ERR1022406.contigs.RAST.CDS.1253) or (ERR1022406.contigs.RAST.CDS.3919 and unknown genes and ERR1022406.contigs.RAST.CDS.4010 and ERR1022406.contigs.RAST.CDS.5032 and (ERR1022406.contigs.RAST.CDS.2498 or ERR1022406.contigs.RAST.CDS.2944 or ERR1022406.contigs.RAST.CDS.3025))